# Lipid metabolism > lipid trafficking > endoplasmic reticulum-plasma membrane lipid transfer

Organism: Magnolia biondii
Source: MapMan bin assignment (PLAZA 5.0)

Lipid metabolism > lipid trafficking > endoplasmic reticulum-plasma membrane lipid transfer > lipid transfer protein (ORP3a) (2):
MBI14_g12117_MAGBIO, MBI05_g28382_MAGBIO

Lipid metabolism > lipid trafficking > endoplasmic reticulum-plasma membrane lipid transfer > endoplasmic reticulum-plasma membrane tethering protein (SYTa/b/c) (2):
MBI09_g40618_MAGBIO, MBI07_g30984_MAGBIO

Identifier: 5.8.1
Parent bin: Lipid metabolism > lipid trafficking
Child terms with annotated genes: Lipid metabolism > lipid trafficking > endoplasmic reticulum-plasma membrane lipid transfer > lipid transfer protein (ORP3a) (2); Lipid metabolism > lipid trafficking > endoplasmic reticulum-plasma membrane lipid transfer > endoplasmic reticulum-plasma membrane tethering protein (SYTa/b/c) (2)
